MapMan bin: Protein homeostasis > ubiquitin-proteasome system > N-degron pathways > Arg/N-degron pathway > N-terminal modification > Nt-glutamine amidase (NTAQ)
Species: Oryza alta
Database: MapMan bin assignment (PLAZA 5.0)
Identifier: 19.2.1.2.1.3
Parent bin: Protein homeostasis > ubiquitin-proteasome system > N-degron pathways > Arg/N-degron pathway > N-terminal modification

Genes assigned to this bin (2):
- GWHGAZTO034599
- GWHGAZTO083504
